Organism: Thermomonospora umbrina. Proteins placed by automatic annotation (unreviewed entries).

Sub-pathway: (S)-ureidoglycolate from allantoate (aminidohydrolase route)
Step 1 of 1: allantoicase (EC 3.5.3.4). Genes: alc (DFJ69_6444, A0A3D9SY19)
  allantoate + H2O = (S)-ureidoglycolate + urea [RHEA:11016]

Pathway: (S)-allantoin degradation (nitrogen metabolism) in Thermomonospora umbrina.
